alpha-Linolenic acid metabolism - Dickeya lacustris
KEGG pathway dlc00592
Organism: Dickeya lacustris (Prokaryotes > Bacteria > Enterobacteria > Dickeya)
Projected from a reference pathway through KEGG orthologs, so not all of it need apply to this organism.
Class: Metabolism > Lipid metabolism

Reactions
3-Oxo-OPC8-CoA => OPC6-CoA. OPC6-CoA + Acetyl-CoA <=> CoA + 3-Oxo-OPC8-CoA (R07891, EC 2.3.1.16). Catalysed by acetyl-CoA acyltransferase: fadI (O1Q98_05480), fadA (O1Q98_10415).
3-Oxo-OPC6-CoA => OPC4-CoA. OPC4-CoA + Acetyl-CoA <=> CoA + 3-Oxo-OPC6-CoA (R07895, EC 2.3.1.16). Catalysed by acetyl-CoA acyltransferase: fadI, fadA.
3-Oxo-OPC4-CoA => (+)-7-Isojasmonic acid CoA. (+)-7-Isojasmonic acid CoA + Acetyl-CoA <=> CoA + 3-Oxo-OPC4-CoA (R07899, EC 2.3.1.16). Catalysed by acetyl-CoA acyltransferase: fadI, fadA.
Phosphatidylcholine => (9Z,12Z,15Z)-Octadecatrienoic acid. Phosphatidylcholine + H2O <=> 1-Acyl-sn-glycero-3-phosphocholine + (9Z,12Z,15Z)-Octadecatrienoic acid (R07859, EC 3.1.1.4). Catalysed by phospholipase A1/A2: pldA (O1Q98_13005).
Phosphatidylcholine => (9Z,12Z,15Z)-Octadecatrienoic acid. Phosphatidylcholine + H2O <=> 2-Acyl-sn-glycero-3-phosphocholine + (9Z,12Z,15Z)-Octadecatrienoic acid (R07860, EC 3.1.1.32). Catalysed by phospholipase A1/A2: pldA.

Compounds on the reference map, across all species
Phosphatidylcholine; Dimethylallyl diphosphate; (9S,13S,15Z)-12-Oxophyto-10,15-dienoate; (9Z,15Z)-(13S)-12,13-Epoxyoctadeca-9,11,15-trienoic acid; (9S,13S,15Z)-12-Oxo-10,11-dihydrophyto-15-enoate; 13(S)-HPOT; (9Z,12Z,15Z)-Octadecatrienoic acid; Pyrethrin I; Jasmone; (-)-Jasmonic acid; 3-Hexenol; Chrysanthemic acid; Cinerin I; Cinerin II; Pyrethrin II; Methyl jasmonate; Stearidonic acid; Traumatic acid; Traumatin; 3-Hexenal; 12-Oxo-9(Z)-dodecenoic acid; 13(S)-HOT; (+)-7-Isojasmonic acid; (+)-7-Isomethyljasmonate; Etherolenic acid; Colnelenic acid; 9(S)-HPOT; 9-Oxononanoic acid; 3,6-Nonadienal; 9,10-EOT; 10-OPDA; 9(S)-HOT; OPC8-CoA; trans-2-Enoyl-OPC8-CoA; 3-Oxo-OPC8-CoA; OPC6-CoA; trans-2-Enoyl-OPC6-CoA; 3-Oxo-OPC6-CoA; OPC4-CoA; trans-2-Enoyl-OPC4-CoA; 3-Oxo-OPC4-CoA; (+)-7-Isojasmonic acid CoA; 2(R)-HPOT; 2(R)-HOT; Heptadecatrienal; Norlinolenic acid; Volicitin; 17-Hydroxylinolenic acid; Jasmolin I; Jasmolin II; Chrysanthemol; Chrysanthemyl diphosphate; (3Z)-Hex-3-en-1-yl acetate; 9-Hydroxy-12-oxo-10(E),15(Z)-octadecadienoic acid; 9-Hydroxy-12-oxo-15(Z)-octadecenoic acid; iso-12-OPDA; 3,7-Didehydrojasmonate; (Z,S)-Jasmolone; Pyrethrolone; (Z,S)-Cinerolone; Chrysanthemal; Chrysanthemoyl-CoA; 10-Carboxychrysanthemol; 10-Carboxychrysanthemal; 10-Carboxychrysanthemic acid; Pyrethric acid; Pyrethroyl-CoA

Related pathways
Terpenoid backbone biosynthesis
